Target: A6J7T6
Organism: Rattus norvegicus (translated from human by orthology)
Identifier: A6J7T6

Regulation collected from pathway and interaction resources:
A0A0G2JSI8 regulates transcription of A6J7T6 [HTRIdb; PMID 20610535]